Biotin biosynthesis in Salarchaeum japonicum JCM 16327

Genome GCF_020614395.1 (Euryarchaeota); 2 of 8 orthologous groups present.

- UbiE, Ubiquinone/menaquinone biosynthesis C-methylase UbiE/MenG (COG2226): LI334_RS00350 (WP_227261181.1, 225 aa), LI334_RS01550 (WP_227261413.1, 207 aa), LI334_RS03380 (WP_227261766.1, 255 aa), LI334_RS03500 (WP_227261790.1, 267 aa), LI334_RS04940 (WP_227262062.1, 202 aa), LI334_RS06370 (WP_227259561.1, 208 aa), LI334_RS07725 (WP_227259835.1, 189 aa), LI334_RS09500 (WP_227260481.1, 204 aa), LI334_RS10355 (WP_227260751.1, 234 aa), LI334_RS10745 (WP_227260824.1, 268 aa)
- BirA2, Biotin-protein ligase (COG0340; EC 6.3.4.15): LI334_RS04280 (WP_227261938.1, 306 aa)
Not found in this genome: CypX (COG2124), BioW (COG1424), BioF (COG0156), BioA (COG0161), BioD (COG0132), BioB (COG0502)
